AMP biosynthesis via salvage pathway in Hevea brasiliensis

Class: Purine metabolism. Proteins placed by automatic annotation (unreviewed entries).

Sub-pathway: AMP from adenine
Step 1 of 1: adenine phosphoribosyltransferase (EC 2.4.2.7). Genes: GH714_004479 (A0A6A6MAX6), GH714_034230 (A0A6A6NE19), GH714_029884 (A0A6A6NL24)
  AMP + diphosphate = 5-phospho-alpha-D-ribose 1-diphosphate + adenine [RHEA:16609]

Sub-pathway: AMP from adenosine
Step 1 of 1: adenosine kinase (EC 2.7.1.20). Genes: GH714_033590 (A0A6A6L4W5), GH714_033714 (A0A6A6L612)
  adenosine + ATP = AMP + ADP + H(+) [RHEA:20824]
